Glycine biosynthesis in Inquilinus limosus

Class: Amino-acid biosynthesis. Proteins placed by automatic annotation (unreviewed entries).

Sub-pathway: glycine from L-serine
Step 1 of 1: glycine hydroxymethyltransferase (EC 2.1.2.1). Genes: glyA (BWR60_30180, A0A211ZBP1), glyA (BWR60_08110, A0A211ZQT3)
  (6R)-5,10-methylene-5,6,7,8-tetrahydrofolate + glycine + H2O = (6S)-5,6,7,8-tetrahydrofolate + L-serine [RHEA:15481]
